Fatty acid degradation - Pseudomonas moorei
KEGG pathway pmor00071
Organism: Pseudomonas moorei (Prokaryotes > Bacteria > other Gammaproteobacteria > Pseudomonas)
Derived from the reference map by orthology, which does not show that the pathway is active here.
Class: Metabolism > Lipid metabolism

beta-Oxidation (module M00087, complete in this genome)
Step 1: Palmitoyl-CoA => trans-Hexadec-2-enoyl-CoA. Palmitoyl-CoA + FAD <=> trans-Hexadec-2-enoyl-CoA + FADH2 (R01279, EC 1.3.8.7, 1.3.8.8, 1.3.99.-). Catalysed by acyl-CoA dehydrogenase: PMm318_A41710, PMm318_A48010, PMm318_A48110, PMm318_A51760, PMm318_A54210; long-chain-acyl-CoA dehydrogenase: PMm318_A02370, PMm318_A48040; acyl-CoA dehydrogenase: PMm318_A26700.
Step 2: trans-Hexadec-2-enoyl-CoA <=> (S)-3-Hydroxyhexadecanoyl-CoA. (S)-3-Hydroxyhexadecanoyl-CoA <=> trans-Hexadec-2-enoyl-CoA + H2O (R04738, EC 4.2.1.17). Catalysed by enoyl-CoA hydratase: PMm318_A41330, PMm318_A53740; 3-hydroxyacyl-CoA dehydrogenase / enoyl-CoA hydratase / 3-hydroxybutyryl-CoA epimerase: PMm318_A55010; 3-hydroxyacyl-CoA dehydrogenase / enoyl-CoA hydratase / 3-hydroxybutyryl-CoA epimerase / enoyl-CoA isomerase: fadB (PMm318_A29980).
Step 3: (S)-3-Hydroxyhexadecanoyl-CoA <=> 3-Oxopalmitoyl-CoA. (S)-3-Hydroxyhexadecanoyl-CoA + NAD+ <=> 3-Oxopalmitoyl-CoA + NADH + H+ (R04737, EC 1.1.1.35). Catalysed by 3-hydroxyacyl-CoA dehydrogenase / enoyl-CoA hydratase / 3-hydroxybutyryl-CoA epimerase: PMm318_A55010; 3-hydroxyacyl-CoA dehydrogenase / enoyl-CoA hydratase / 3-hydroxybutyryl-CoA epimerase / enoyl-CoA isomerase: fadB.
Step 4: 3-Oxopalmitoyl-CoA <=> Tetradecanoyl-CoA + Acetyl-CoA. Tetradecanoyl-CoA + Acetyl-CoA <=> CoA + 3-Oxopalmitoyl-CoA (R03991, EC 2.3.1.16). Catalysed by acetyl-CoA acyltransferase: PMm318_A27520, fadA (PMm318_A29990), PMm318_A49430, PMm318_A52330, PMm318_A52960.
Step 5: Tetradecanoyl-CoA => trans-Tetradec-2-enoyl-CoA. Tetradecanoyl-CoA + FAD <=> trans-Tetradec-2-enoyl-CoA + FADH2 (R03990, EC 1.3.8.7, 1.3.8.8, 1.3.99.-). Catalysed by acyl-CoA dehydrogenase: PMm318_A41710, PMm318_A48010, PMm318_A48110, PMm318_A51760, PMm318_A54210; long-chain-acyl-CoA dehydrogenase: PMm318_A02370, PMm318_A48040; acyl-CoA dehydrogenase: PMm318_A26700.
Step 6: trans-Tetradec-2-enoyl-CoA <=> (S)-3-Hydroxytetradecanoyl-CoA. (S)-3-Hydroxytetradecanoyl-CoA <=> trans-Tetradec-2-enoyl-CoA + H2O (R04740, EC 4.2.1.17). Catalysed by enoyl-CoA hydratase: PMm318_A41330, PMm318_A53740; 3-hydroxyacyl-CoA dehydrogenase / enoyl-CoA hydratase / 3-hydroxybutyryl-CoA epimerase: PMm318_A55010; 3-hydroxyacyl-CoA dehydrogenase / enoyl-CoA hydratase / 3-hydroxybutyryl-CoA epimerase / enoyl-CoA isomerase: fadB.
Step 7: (S)-3-Hydroxytetradecanoyl-CoA <=> 3-Oxotetradecanoyl-CoA. (S)-3-Hydroxytetradecanoyl-CoA + NAD+ <=> 3-Oxotetradecanoyl-CoA + NADH (R04739, EC 1.1.1.35). Catalysed by 3-hydroxyacyl-CoA dehydrogenase / enoyl-CoA hydratase / 3-hydroxybutyryl-CoA epimerase: PMm318_A55010; 3-hydroxyacyl-CoA dehydrogenase / enoyl-CoA hydratase / 3-hydroxybutyryl-CoA epimerase / enoyl-CoA isomerase: fadB.
Step 8: 3-Oxotetradecanoyl-CoA <=> Lauroyl-CoA + Acetyl-CoA. Lauroyl-CoA + Acetyl-CoA <=> CoA + 3-Oxotetradecanoyl-CoA (R03858, EC 2.3.1.16). Catalysed by acetyl-CoA acyltransferase: PMm318_A27520, fadA, PMm318_A49430, PMm318_A52330, PMm318_A52960.
Step 9: Lauroyl-CoA => 2-trans-Dodecenoyl-CoA. Lauroyl-CoA + FAD <=> 2-trans-Dodecenoyl-CoA + FADH2 (R03857, EC 1.3.8.7, 1.3.8.8, 1.3.99.-). Catalysed by acyl-CoA dehydrogenase: PMm318_A41710, PMm318_A48010, PMm318_A48110, PMm318_A51760, PMm318_A54210; long-chain-acyl-CoA dehydrogenase: PMm318_A02370, PMm318_A48040; acyl-CoA dehydrogenase: PMm318_A26700.
Step 10: 2-trans-Dodecenoyl-CoA <=> (S)-3-Hydroxydodecanoyl-CoA. (S)-3-Hydroxydodecanoyl-CoA <=> 2-trans-Dodecenoyl-CoA + H2O (R04170, EC 4.2.1.17). Catalysed by enoyl-CoA hydratase: PMm318_A41330, PMm318_A53740; 3-hydroxyacyl-CoA dehydrogenase / enoyl-CoA hydratase / 3-hydroxybutyryl-CoA epimerase: PMm318_A55010; 3-hydroxyacyl-CoA dehydrogenase / enoyl-CoA hydratase / 3-hydroxybutyryl-CoA epimerase / enoyl-CoA isomerase: fadB.
Step 11: (S)-3-Hydroxydodecanoyl-CoA <=> 3-Oxododecanoyl-CoA. (S)-3-Hydroxydodecanoyl-CoA + NAD+ <=> 3-Oxododecanoyl-CoA + NADH + H+ (R04741, EC 1.1.1.35). Catalysed by 3-hydroxyacyl-CoA dehydrogenase / enoyl-CoA hydratase / 3-hydroxybutyryl-CoA epimerase: PMm318_A55010; 3-hydroxyacyl-CoA dehydrogenase / enoyl-CoA hydratase / 3-hydroxybutyryl-CoA epimerase / enoyl-CoA isomerase: fadB.
Step 12: 3-Oxododecanoyl-CoA <=> Decanoyl-CoA + Acetyl-CoA. Decanoyl-CoA + Acetyl-CoA <=> CoA + 3-Oxododecanoyl-CoA (R04742, EC 2.3.1.16). Catalysed by acetyl-CoA acyltransferase: PMm318_A27520, fadA, PMm318_A49430, PMm318_A52330, PMm318_A52960.
Step 13: Decanoyl-CoA => trans-Dec-2-enoyl-CoA. Decanoyl-CoA + FAD <=> trans-Dec-2-enoyl-CoA + FADH2 (R04754, EC 1.3.8.7, 1.3.8.8, 1.3.99.-). Catalysed by acyl-CoA dehydrogenase: PMm318_A41710, PMm318_A48010, PMm318_A48110, PMm318_A51760, PMm318_A54210; long-chain-acyl-CoA dehydrogenase: PMm318_A02370, PMm318_A48040; acyl-CoA dehydrogenase: PMm318_A26700.
Step 14: trans-Dec-2-enoyl-CoA <=> (S)-Hydroxydecanoyl-CoA. (S)-Hydroxydecanoyl-CoA <=> trans-Dec-2-enoyl-CoA + H2O (R04744, EC 4.2.1.17). Catalysed by enoyl-CoA hydratase: PMm318_A41330, PMm318_A53740; 3-hydroxyacyl-CoA dehydrogenase / enoyl-CoA hydratase / 3-hydroxybutyryl-CoA epimerase: PMm318_A55010; 3-hydroxyacyl-CoA dehydrogenase / enoyl-CoA hydratase / 3-hydroxybutyryl-CoA epimerase / enoyl-CoA isomerase: fadB.
Step 15: (S)-Hydroxydecanoyl-CoA <=> 3-Oxodecanoyl-CoA. Reaction R04743. No gene is listed for this step.
Step 16: 3-Oxodecanoyl-CoA <=> Octanoyl-CoA + Acetyl-CoA. Octanoyl-CoA + Acetyl-CoA <=> CoA + 3-Oxodecanoyl-CoA (R03778, EC 2.3.1.16). Catalysed by acetyl-CoA acyltransferase: PMm318_A27520, fadA, PMm318_A49430, PMm318_A52330, PMm318_A52960.
Step 17: Octanoyl-CoA => trans-Oct-2-enoyl-CoA. Octanoyl-CoA + FAD <=> trans-Oct-2-enoyl-CoA + FADH2 (R03777, EC 1.3.8.7, 1.3.8.8, 1.3.99.-). Catalysed by acyl-CoA dehydrogenase: PMm318_A41710, PMm318_A48010, PMm318_A48110, PMm318_A51760, PMm318_A54210; long-chain-acyl-CoA dehydrogenase: PMm318_A02370, PMm318_A48040; acyl-CoA dehydrogenase: PMm318_A26700.
Step 18: trans-Oct-2-enoyl-CoA <=> (S)-3-Hydroxyoctanoyl-CoA. (S)-3-Hydroxyoctanoyl-CoA <=> trans-Oct-2-enoyl-CoA + H2O (R04746, EC 4.2.1.17). Catalysed by enoyl-CoA hydratase: PMm318_A41330, PMm318_A53740; 3-hydroxyacyl-CoA dehydrogenase / enoyl-CoA hydratase / 3-hydroxybutyryl-CoA epimerase: PMm318_A55010; 3-hydroxyacyl-CoA dehydrogenase / enoyl-CoA hydratase / 3-hydroxybutyryl-CoA epimerase / enoyl-CoA isomerase: fadB.
Step 19: (S)-3-Hydroxyoctanoyl-CoA <=> 3-Oxooctanoyl-CoA. (S)-3-Hydroxyoctanoyl-CoA + NAD+ <=> 3-Oxooctanoyl-CoA + NADH + H+ (R04745, EC 1.1.1.35). Catalysed by 3-hydroxyacyl-CoA dehydrogenase / enoyl-CoA hydratase / 3-hydroxybutyryl-CoA epimerase: PMm318_A55010; 3-hydroxyacyl-CoA dehydrogenase / enoyl-CoA hydratase / 3-hydroxybutyryl-CoA epimerase / enoyl-CoA isomerase: fadB.
Step 20: 3-Oxooctanoyl-CoA <=> Hexanoyl-CoA + Acetyl-CoA. Hexanoyl-CoA + Acetyl-CoA <=> CoA + 3-Oxooctanoyl-CoA (R04747, EC 2.3.1.16). Catalysed by acetyl-CoA acyltransferase: PMm318_A27520, fadA, PMm318_A49430, PMm318_A52330, PMm318_A52960.
Step 21: Hexanoyl-CoA => trans-Hex-2-enoyl-CoA. Hexanoyl-CoA + FAD <=> trans-Hex-2-enoyl-CoA + FADH2 (R04751, EC 1.3.8.1, 1.3.8.7, 1.3.8.8, 1.3.99.-). Catalysed by butyryl-CoA dehydrogenase: PMm318_A41320; acyl-CoA dehydrogenase: PMm318_A41710, PMm318_A48010, PMm318_A48110, PMm318_A51760, PMm318_A54210; long-chain-acyl-CoA dehydrogenase: PMm318_A02370, PMm318_A48040; acyl-CoA dehydrogenase: PMm318_A26700.
Step 22: trans-Hex-2-enoyl-CoA <=> (S)-Hydroxyhexanoyl-CoA. (S)-Hydroxyhexanoyl-CoA <=> trans-Hex-2-enoyl-CoA + H2O (R04749, EC 4.2.1.17). Catalysed by enoyl-CoA hydratase: PMm318_A41330, PMm318_A53740; 3-hydroxyacyl-CoA dehydrogenase / enoyl-CoA hydratase / 3-hydroxybutyryl-CoA epimerase: PMm318_A55010; 3-hydroxyacyl-CoA dehydrogenase / enoyl-CoA hydratase / 3-hydroxybutyryl-CoA epimerase / enoyl-CoA isomerase: fadB.
Step 23: (S)-Hydroxyhexanoyl-CoA <=> 3-Oxohexanoyl-CoA. (S)-Hydroxyhexanoyl-CoA + NAD+ <=> 3-Oxohexanoyl-CoA + NADH + H+ (R04748, EC 1.1.1.35). Catalysed by 3-hydroxyacyl-CoA dehydrogenase / enoyl-CoA hydratase / 3-hydroxybutyryl-CoA epimerase: PMm318_A55010; 3-hydroxyacyl-CoA dehydrogenase / enoyl-CoA hydratase / 3-hydroxybutyryl-CoA epimerase / enoyl-CoA isomerase: fadB.
Step 24: 3-Oxohexanoyl-CoA <=> Butanoyl-CoA + Acetyl-CoA. Acetyl-CoA + Butanoyl-CoA <=> CoA + 3-Oxohexanoyl-CoA (R01177, EC 2.3.1.16, 2.3.1.9). Catalysed by acetyl-CoA C-acetyltransferase: PMm318_A03110, PMm318_A18310, PMm318_A32650, PMm318_A41310, PMm318_A53910, PMm318_A55020; acetyl-CoA acyltransferase: PMm318_A27520, fadA, PMm318_A49430, PMm318_A52330, PMm318_A52960.
Step 25: Butanoyl-CoA => Crotonoyl-CoA. Butanoyl-CoA + FAD <=> FADH2 + Crotonoyl-CoA (R01175, EC 1.3.8.1, 1.3.8.7, 1.3.99.-). Catalysed by butyryl-CoA dehydrogenase: PMm318_A41320; acyl-CoA dehydrogenase: PMm318_A41710, PMm318_A48010, PMm318_A48110, PMm318_A51760, PMm318_A54210; acyl-CoA dehydrogenase: PMm318_A26700.
Step 26: Crotonoyl-CoA <=> (S)-3-Hydroxybutanoyl-CoA. (S)-3-Hydroxybutanoyl-CoA <=> Crotonoyl-CoA + H2O (R03026, EC 4.2.1.17). Catalysed by enoyl-CoA hydratase: PMm318_A41330, PMm318_A53740; 3-hydroxyacyl-CoA dehydrogenase / enoyl-CoA hydratase / 3-hydroxybutyryl-CoA epimerase: PMm318_A55010; 3-hydroxyacyl-CoA dehydrogenase / enoyl-CoA hydratase / 3-hydroxybutyryl-CoA epimerase / enoyl-CoA isomerase: fadB.
Step 27: (S)-3-Hydroxybutanoyl-CoA <=> Acetoacetyl-CoA. (S)-3-Hydroxybutanoyl-CoA + NAD+ <=> Acetoacetyl-CoA + NADH + H+ (R01975, EC 1.1.1.35). Catalysed by 3-hydroxyacyl-CoA dehydrogenase / enoyl-CoA hydratase / 3-hydroxybutyryl-CoA epimerase: PMm318_A55010; 3-hydroxyacyl-CoA dehydrogenase / enoyl-CoA hydratase / 3-hydroxybutyryl-CoA epimerase / enoyl-CoA isomerase: fadB.
Step 28: Acetoacetyl-CoA <=> Acetyl-CoA. 2 Acetyl-CoA <=> CoA + Acetoacetyl-CoA (R00238, EC 2.3.1.16, 2.3.1.9). Catalysed by acetyl-CoA C-acetyltransferase: PMm318_A03110, PMm318_A18310, PMm318_A32650, PMm318_A41310, PMm318_A53910, PMm318_A55020; acetyl-CoA acyltransferase: PMm318_A27520, fadA, PMm318_A49430, PMm318_A52330, PMm318_A52960.

Further reactions
Hexadecanoic acid <=> Palmitoyl-CoA. ATP + Hexadecanoic acid + CoA <=> AMP + Palmitoyl-CoA + Diphosphate (R01280, EC 6.2.1.3). Catalysed by long-chain-fatty-acid---CoA ligase: PMm318_A58880, fadD1 (PMm318_A60170), fadD2 (PMm318_A60180).
(S)-3-Hydroxybutanoyl-CoA <=> (R)-3-Hydroxybutanoyl-CoA (R03276, EC 5.1.2.3). Catalysed by 3-hydroxyacyl-CoA dehydrogenase / enoyl-CoA hydratase / 3-hydroxybutyryl-CoA epimerase: PMm318_A55010; 3-hydroxyacyl-CoA dehydrogenase / enoyl-CoA hydratase / 3-hydroxybutyryl-CoA epimerase / enoyl-CoA isomerase: fadB.
Glutaryl-CoA => Crotonoyl-CoA. Glutaryl-CoA + FAD <=> FADH2 + Crotonoyl-CoA + CO2 (R02487, EC 1.3.8.6). Catalysed by glutaryl-CoA dehydrogenase: PMm318_A13070.
cis,cis-3,6-Dodecadienoyl-CoA <=> trans,cis-Lauro-2,6-dienoyl-CoA (R04756, EC 5.3.3.8). Catalysed by 3-hydroxyacyl-CoA dehydrogenase / enoyl-CoA hydratase / 3-hydroxybutyryl-CoA epimerase / enoyl-CoA isomerase: fadB.
Primary alcohol <=> Aldehyde. Primary alcohol + NAD+ <=> Aldehyde + NADH + H+ (R00623, EC 1.1.1.1). Catalysed by S-(hydroxymethyl)glutathione dehydrogenase / alcohol dehydrogenase: PMm318_A23530, PMm318_A37860, PMm318_A47950, PMm318_A50380; alcohol dehydrogenase, propanol-preferring: PMm318_A37650; alcohol dehydrogenase: yiaY_2 (PMm318_A24970).
Aldehyde <=> Fatty acid. Aldehyde + NAD+ + H2O <=> Fatty acid + NADH + H+ (R00631, EC 1.2.1.3). Catalysed by aldehyde dehydrogenase (NAD+): PMm318_A41750, dhaS (PMm318_A50780).
Oxidized rubredoxin => Reduced rubredoxin. 2 Reduced rubredoxin + NAD+ + H+ <=> 2 Oxidized rubredoxin + NADH (R02000, EC 1.18.1.1). Catalysed by rubredoxin---NAD+ reductase: PMm318_A10960.

Modules complete in this genome
beta-Oxidation, acyl-CoA synthesis (M00086)
beta-Oxidation (M00087)
